Organism: Desulfohalobium retbaense DSM 5692. Proteins placed by automatic annotation (unreviewed entries).

Sub-pathway: D-glycero-alpha-D-manno-heptose 7-phosphate and D-glycero-beta-D-manno-heptose 7-phosphate from sedoheptulose 7-phosphate
Step 1 of 1: D-sedoheptulose-7-phosphate isomerase (EC 5.3.1.28). Genes: gmhA (Dret_0686, C8X0N1)
  2 D-sedoheptulose 7-phosphate = D-glycero-alpha-D-manno-heptose 7-phosphate + D-glycero-beta-D-manno-heptose 7-phosphate [RHEA:27489]

Pathway: D-glycero-D-manno-heptose 7-phosphate biosynthesis (carbohydrate biosynthesis) in Desulfohalobium retbaense DSM 5692.
